Organism: Botrytis tulipae. Proteins placed by automatic annotation (unreviewed entries).

Other members. Genes: BTUL_0204g00050 (A0A4Z1E8S7), BTUL_0130g00150 (A0A4Z1EJ68)

Pathway: protein neddylation (protein modification) in Botrytis tulipae.
